49283.16 (emmamglass/ProbioticsAndWomensHealth): Glycolysis / Gluconeogenesis
Organism: Paenibacillus thiaminolyticus
31 reactions and 74 genes.
The model file names no subsystems; reactions are grouped by the subsystem or pathway that their identifiers have in BiGG, VMH, KEGG or MetaCyc, so a group may be only a fragment of its pathway.
The model names genes by KEGG entries, such as cau:Caur_0170. These are probably homologs, not this organism's own genes.

1. Enzyme N6-(Dihydrolipoyl)Lysine:Nad+ Oxidoreductase; Dihydrolipoyl Dehydrogenase (rxn31329_c), EC 1.8.1.4
   Dihydrolipoamide-E + NAD <=> Enzyme N6-(lipoyl)lysine + NADH + H+  (cytosol)
   Genes: cau:Caur_0170 or pta:HPL003_20290 or plv:ERIC2_c09900 or pgl:PGA2_95p350 or ppq:PPSQR21_029800

2. (S)-Lactate:NAD+ oxidoreductase (rxn34240_c), EC 1.1.1.27
   L-Lactate + NAD <=> NADH + Pyruvate + H+  (cytosol)
   Genes: plv:ERIC2_c28890

3. pyruvate synthase (rxn35453_c), EC 1.2.7.-, 1.2.7.1
   2 Oxidizedferredoxin + CoA + Pyruvate <=> 2 Reducedferredoxin + CO2 + Acetyl-CoA + H+  (cytosol)
   Genes: tco:Theco_1703 or tco:Theco_2020 or pyg:AWM70_05370 or coh:EAV92_08205

4. DIHYDLIPACETRANS-RXN (rxn38077_c), EC 2.3.1.12
   Acetyl-CoA + Dihydrolipoamide <=> S-Acetyldihydrolipoamide + CoA  (cytosol)
   Genes: vmo:VMUT_1161 or dor:Desor_4331 or plv:ERIC2_c09890 or plw:D5F53_17625

5. 2-(alpha-Hydroxyethyl)thiamine diphosphate:lipoamide (rxn34254_c), EC 1.2.4.1
   Lipoamide + 2-Hydroxyethyl-ThPP <=> TPP + S-Acetyldihydrolipoamide  (cytosol)
   Genes: plv:ERIC2_c09880 or plv:ERIC2_c09870 or pyg:AWM70_08505 or ppy:PPE_02532

6. pyruvate dehydrogenase E1 component alpha subunit (rxn31361_c), EC 1.2.4.1, 2.2.1.6, 4.1.1.1
   Pyruvate + TPP + H+ => 2-Hydroxyethyl-ThPP + CO2  (cytosol)
   Genes: plv:ERIC2_c09880 or pow:IJ21_40170 or plv:ERIC2_c09870 or pyg:AWM70_08505 or cohn:KCTCHS21_21050 or pbv:AR543_09155 or ppy:PPE_02532

7. ATP:pyruvate 2-O-phosphotransferase (rxn35242_c), EC 2.7.1.40
   ADP + Phosphoenolpyruvate + H+ <=> ATP + Pyruvate  (cytosol)
   Genes: gym:GYMC10_4932

8. ATP:oxaloacetate carboxy-lyase (transphosphorylating) (rxn35519_c), EC 4.1.1.49
   Oxaloacetate + ATP <=> Phosphoenolpyruvate + ADP + CO2  (cytosol)
   Genes: pvo:PVOR_26093

9. 14-3-2-protein (rxn37953_c), EC 4.2.1.11
   2-Phospho-D-glycerate <=> H2O + Phosphoenolpyruvate  (cytosol)
   Genes: plen:EIM92_03680 or pfla:Pflav_081640

10. Phosphoglucomutase (rxn33867_c), EC 5.4.2.2, 5.4.2.5
   Glucose-1-phosphate <=> D-glucose-6-phosphate  (cytosol)
   Genes: salx:SALLE_v1c03860 or gym:GYMC10_0581

11. Glucose-6-Phosphate Isomerase (rxn34220_c), EC 5.1.3.15, 5.3.1.9
   D-glucose-6-phosphate <=> beta-D-Glucose 6-phosphate  (cytosol)
   Genes: pvo:PVOR_28014

12. Glucokinase (rxn33404_c), EC 2.7.1.1, 2.7.1.2
   ATP + beta-D-Glucose <=> beta-D-Glucose 6-phosphate + ADP + H+  (cytosol)
   Genes: pchi:PC41400_10275 or lgy:T479_08730 or aon:DEH84_11885 or ppul:RO07_14750 or mtim:DIR46_18455 or bon:A361_25195 or pib:BBD41_13280 or aar:Acear_0306 or upv:EJN92_03410 or byi:BYI23_A007240 or ntr:B0W44_08980 or myl:C3E77_01360 or brh:RBRH_01407 or rdp:RD2015_3675

13. Salicin 6-phosphate glucohydrolase (rxn03482_c), EC 3.2.1.86
   Salicin-6P + H2O <=> Saligenin + beta-D-Glucose 6-phosphate  (cytosol)
   Genes: plw:D5F53_31265 or pbk:Back11_51240

14. Arbutin 6-phosphate glucohydrolase (rxn03481_c), EC 3.2.1.86
   Arbutin-6P + H2O <=> Quinol + beta-D-Glucose 6-phosphate  (cytosol)
   Genes: plw:D5F53_31265 or pbk:Back11_51240

15. Glucose-6-Phosphate Isomerase (rxn33486_c), EC 5.3.1.9
   beta-D-Glucose 6-phosphate <=> D-fructose-6-phosphate  (cytosol)
   Genes: pvo:PVOR_28014

16. 2-Phospho-D-glycerate 2,3-phosphomutase (rxn35234_c), EC 5.4.2.1, 5.4.2.11, 5.4.2.12
   3-Phosphoglycerate <=> 2-Phospho-D-glycerate  (cytosol)
   Genes: lao:AOX59_12175 or pih:UB51_21710 or pbj:VN24_11210 or pkt:AT984_15950 or ppoy:RE92_22190 or blr:BRLA_c026320 or tab:CIG75_04510

17. ATP:alpha-D-glucose 6-phosphotransferase (rxn38359_c), EC 2.7.1.1, 2.7.1.2
   ATP + ALPHA-D-GLUCOSE <=> 6-O-phosphonato-alpha-D-glucopyranose + ADP + H+  (cytosol)
   Genes: pchi:PC41400_10275 or lgy:T479_08730 or aon:DEH84_11885 or ppul:RO07_14750 or mtim:DIR46_18455 or bon:A361_25195 or pib:BBD41_13280 or aar:Acear_0306 or upv:EJN92_03410 or byi:BYI23_A007240 or ntr:B0W44_08980 or myl:C3E77_01360 or brh:RBRH_01407 or rdp:RD2015_3675

18. Protein-N(pai)-phosphohistidine:sugar N(pai)-phosphotransferase (rxn15363_c), EC 2.7.1.69
   Protein N-pros-phosphohistidine + ALPHA-D-GLUCOSE <=> Protein histidine + 6-O-phosphonato-alpha-D-glucopyranose  (cytosol)
   Genes: blr:BRLA_c026300 or pcx:LPB68_04615 or pms:KNP414_00269 or plv:ERIC2_c33910

19. Protein-N(pai)-phosphohistidine:sugar N(pai)-phosphotransferase (rxn06678_c), EC 2.7.1.69
   Salicin + Protein N-pros-phosphohistidine <=> Salicin-6P + Protein histidine  (cytosol)
   Genes: plv:ERIC2_c33910

20. Protein-N(pai)-phosphohistidine:sugar N(pai)-phosphotransferase (rxn06860_c), EC 2.7.1.69
   Ursin + Protein N-pros-phosphohistidine <=> Arbutin-6P + Protein histidine  (cytosol)
   Genes: plv:ERIC2_c33910

21. RXN-6182 (rxn38399_c), EC 5.3.1.9
   6-O-phosphonato-alpha-D-glucopyranose <=> 6-O-phosphonato-beta-D-fructofuranose  (cytosol)
   Genes: pvo:PVOR_28014

22. D-fructose 1,6-diphosphatase (rxn30665_c), EC 3.1.3.11
   1,6-di-O-phosphonato-beta-D-fructofuranose + H2O <=> Phosphate + 6-O-phosphonato-beta-D-fructofuranose  (cytosol)
   Genes: bmet:BMMGA3_17210 or pchi:PC41400_24945

23. 6-phosphofructokinase (rxn38004_c), EC 2.7.1.11
   ATP + 6-O-phosphonato-beta-D-fructofuranose <=> ADP + H+ + 1,6-di-O-phosphonato-beta-D-fructofuranose  (cytosol)
   Genes: pxl:BS614_14080

24. 1,6-Diphosphofructose aldolase (rxn38097_c), EC 4.1.2.13
   1,6-di-O-phosphonato-beta-D-fructofuranose <=> Glycerone-phosphate + Glyceraldehyde3-phosphate  (cytosol)
   Genes: coh:EAV92_20360 or pbk:Back11_02590

25. Triosephosphate Isomerase (rxn33035_c), EC 5.3.1.1
   Glyceraldehyde3-phosphate <=> Glycerone-phosphate  (cytosol)
   Genes: pbv:AR543_03660

26. 3-phosphoglyceraldehyde dehydrogenase (rxn38113_c), EC 1.2.1.12, 1.2.1.59
   NAD + Phosphate + Glyceraldehyde3-phosphate <=> 1,3-Bisphospho-D-glycerate + NADH + H+  (cytosol)
   Genes: pms:KNP414_00217 or xyk:GT347_12830 or pms:KNP414_02443

27. 3-PGK (rxn38257_c), EC 2.7.2.3
   ATP + 3-Phosphoglycerate <=> ADP + 1,3-Bisphospho-D-glycerate  (cytosol)
   Genes: dsd:GD606_04755 or pchi:PC41400_03545

28. ALCOHOL-DEHYDROG-RXN (rxn38034_c), EC 1.1.1.1, 1.1.1.71
   Ethanol + NAD <=> NADH + H+ + Acetaldehyde  (cytosol)
   Genes: ara:Arad_2774 or pta:HPL003_24230

29. Aldehyde Dehydrogenase, Putative (Aldh) (rxn31362_c), EC 1.2.1.3, 1.2.1.5
   H2O + NAD + Acetaldehyde <=> NADH + Acetate + 2 H+  (cytosol)
   Genes: pjd:Pjdr2_5985 or sld:T261_0279 or beo:BEH_02420

30. Acetyl-Coa Synthetase (rxn30338_c), EC 6.2.1.1
   ATP + CoA + Acetate => PPi + AMP + Acetyl-CoA + H+  (cytosol)
   Genes: msv:Mesil_1587 or tco:Theco_2216

31. Aldose 1-epimerase (rxn34185_c), EC 5.1.3.3
   D-Glucose <=> beta-D-Glucose  (cytosol)
   Genes: pyg:AWM70_14515

Genes: cau:Caur_0170, pta:HPL003_20290, plv:ERIC2_c09900, pgl:PGA2_95p350, ppq:PPSQR21_029800, plv:ERIC2_c28890, pvo:PVOR_26093, msv:Mesil_1587, tco:Theco_2216, salx:SALLE_v1c03860, gym:GYMC10_0581, tco:Theco_1703, tco:Theco_2020, pyg:AWM70_05370, coh:EAV92_08205, lao:AOX59_12175, pih:UB51_21710, pbj:VN24_11210, pkt:AT984_15950, ppoy:RE92_22190, blr:BRLA_c026320, tab:CIG75_04510, plen:EIM92_03680, pfla:Pflav_081640, pjd:Pjdr2_5985, sld:T261_0279, beo:BEH_02420, pchi:PC41400_10275, lgy:T479_08730, aon:DEH84_11885, ppul:RO07_14750, mtim:DIR46_18455, bon:A361_25195, pib:BBD41_13280, aar:Acear_0306, upv:EJN92_03410, byi:BYI23_A007240, ntr:B0W44_08980, myl:C3E77_01360, brh:RBRH_01407, rdp:RD2015_3675, ara:Arad_2774, pta:HPL003_24230, vmo:VMUT_1161, dor:Desor_4331, plv:ERIC2_c09890, plw:D5F53_17625, plw:D5F53_31265, pbk:Back11_51240, gym:GYMC10_4932, bmet:BMMGA3_17210, pchi:PC41400_24945, plv:ERIC2_c09880, pow:IJ21_40170, plv:ERIC2_c09870, pyg:AWM70_08505, cohn:KCTCHS21_21050, pbv:AR543_09155, ppy:PPE_02532, coh:EAV92_20360, pbk:Back11_02590, pms:KNP414_00217, xyk:GT347_12830, pms:KNP414_02443, pyg:AWM70_14515, blr:BRLA_c026300, pcx:LPB68_04615, pms:KNP414_00269, plv:ERIC2_c33910, dsd:GD606_04755, pchi:PC41400_03545, pxl:BS614_14080, pvo:PVOR_28014, pbv:AR543_03660